# Carbohydrate digestion and absorption - Phocoena phocoena (harbor porpoise)
KEGG pathway pphc04973
Organism: Phocoena phocoena (harbor porpoise) (Eukaryotes > Animals > Mammals > Artiodactyla)
Projected from a reference pathway through KEGG orthologs, so not all of it need apply to this organism.
Only part of this genome's gene assignments is listed here.
Class: Organismal Systems > Digestive system

[Interactions and regulation (reference wiring, genes placed by orthology)]
  D-Fructose activates PIK3R1 group (PIK3R1, PIK3R2, PIK3R3, PIK3CB, PIK3CA, PIK3CD).
  PIK3R1 group activates Phosphatidylinositol-3,4,5-trisphosphate.
  Phosphatidylinositol-3,4,5-trisphosphate activates AKT1/AKT3/AKT2.
  AKT1/AKT3/AKT2 indirectly activates SLC2A5.
  PLCB2 group (PLCB2, PLCB3, PLCB1, PLCB4) activates Diacylglycerol.
  Diacylglycerol activates PRKCB.
  PRKCB indirectly activates SLC2A2.

[Genes]
  HK3 (136121465): hexokinase [K00844; EC 2.7.1.1]
  HK2 (136133864): hexokinase [K00844; EC 2.7.1.1]
  HKDC1 (136136466): hexokinase [K00844; EC 2.7.1.1]
  HK1 (136136467): hexokinase [K00844; EC 2.7.1.1]
  PIK3CB (136121894): phosphatidylinositol-4,5-bisphosphate 3-kinase catalytic subunit alpha/beta/delta [K00922; EC 2.7.1.153]
  PIK3CA (136122218): phosphatidylinositol-4,5-bisphosphate 3-kinase catalytic subunit alpha/beta/delta [K00922; EC 2.7.1.153]
  PIK3CD (136137001): phosphatidylinositol-4,5-bisphosphate 3-kinase catalytic subunit alpha/beta/delta [K00922; EC 2.7.1.153]
  G6PC2 (136126056): glucose-6-phosphatase [K01084; EC 3.1.3.9]
  G6PC1 (136138496): glucose-6-phosphatase [K01084; EC 3.1.3.9]
  G6PC3 (136138660): glucose-6-phosphatase [K01084; EC 3.1.3.9]
  136138746: alpha-amylase [K01176; EC 3.2.1.1]
  SI (136122824): sucrase-isomaltase [K01203; EC 3.2.1.48, 3.2.1.10]
  LCT (136125355): lactase-phlorizin hydrolase [K01229; EC 3.2.1.108, 3.2.1.62]
  FXYD2 (136126782): sodium/potassium-transporting ATPase subunit gamma (FXYD domain-containing ion transport regulator 2) [K01538]
  ATP1A2 (136120407): sodium/potassium-transporting ATPase subunit alpha [K01539; EC 7.2.2.13]
  136121093: sodium/potassium-transporting ATPase subunit alpha [K01539; EC 7.2.2.13]
  ATP1A1 (136134762): sodium/potassium-transporting ATPase subunit alpha [K01539; EC 7.2.2.13]
  ATP1A3 (136140434): sodium/potassium-transporting ATPase subunit alpha [K01539; EC 7.2.2.13]
  ATP1B3 (136122391): sodium/potassium-transporting ATPase subunit beta [K01540]
  ATP1B2 (136138239): sodium/potassium-transporting ATPase subunit beta [K01540]
  ATP1B1 (136139036): sodium/potassium-transporting ATPase subunit beta [K01540]
  ATP1B4 (136142533): sodium/potassium-transporting ATPase subunit beta [K01540]
  PIK3R1 (136120986): phosphoinositide-3-kinase regulatory subunit alpha/beta/delta [K02649]
  PIK3R2 (136121133): phosphoinositide-3-kinase regulatory subunit alpha/beta/delta [K02649]
  PIK3R3 (136139988): phosphoinositide-3-kinase regulatory subunit alpha/beta/delta [K02649]
  AKT1 (136118632): RAC serine/threonine-protein kinase [K04456; EC 2.7.11.1]
  AKT3 (136136354): RAC serine/threonine-protein kinase [K04456; EC 2.7.11.1]
  AKT2 (136141045): RAC serine/threonine-protein kinase [K04456; EC 2.7.11.1]
  TAS1R2 (136120073): taste receptor type 1 member 2 [K04625]
  TAS1R3 (136137123): taste receptor type 1 member 3 [K04626]
  CACNA1D (136129269): voltage-dependent calcium channel L type alpha-1D [K04851]
  PLCB2 (136119099): phosphatidylinositol phospholipase C, beta [K05858; EC 3.1.4.11]
  PLCB3 (136127414): phosphatidylinositol phospholipase C, beta [K05858; EC 3.1.4.11]
  PLCB1 (136134846): phosphatidylinositol phospholipase C, beta [K05858; EC 3.1.4.11]
  PLCB4 (136135183): phosphatidylinositol phospholipase C, beta [K05858; EC 3.1.4.11]
  SLC2A2 (136122875): MFS transporter, SP family, solute carrier family 2 (facilitated glucose transporter), member 2 [K07593]
  SLC2A5 (136139114): MFS transporter, SP family, solute carrier family 2 (facilitated glucose/fructose transporter), member 5 [K08143]
  SLC37A4 (136126390): MFS transporter, OPA family, solute carrier family 37 (glycerol-6-phosphate transporter), member 4 [K08171]
  136127961: maltase-glucoamylase [K12047; EC 3.2.1.20, 3.2.1.3]
  SLC5A1 (136132716): solute carrier family 5 (sodium/glucose cotransporter), member 1 [K14158]
  PRKCB (136134693): classical protein kinase C beta type [K19662; EC 2.7.11.13]
